# DNA replication - Candidatus Blochmanniella camponoti
KEGG pathway bhb03030
Organism: Candidatus Blochmanniella camponoti (Prokaryotes > Bacteria > Enterobacteria > Blochmanniella)
Derived from the reference map by orthology, which does not show that the pathway is active here.
Class: Genetic Information Processing > Replication and repair

A complex network of interacting proteins and enzymes is required for DNA replication. Generally, DNA replication follows a multistep enzymatic pathway. At the DNA replication fork, a DNA helicase (DnaB or MCM complex) precedes the DNA synthetic machinery and unwinds the duplex parental DNA in cooperation with the SSB or RPA. On the leading strand, replication occurs continuously in a 5 to 3 direction, whereas on the lagging strand, DNA replication occurs discontinuously by synthesis and joining of short Okazaki fragments. In prokaryotes, the leading strand replication apparatus consists of a DNA polymerase (pol III core), a sliding clamp (beta), and a clamp loader (gamma delta complex). The DNA primase (DnaG) is needed to form RNA primers. Normally, during replication of the lagging-strand DNA template, an RNA primer is removed either by an RNase H or by the 5 to 3 exonuclease activity of DNA pol I, and the DNA ligase joins the Okazaki fragments. In eukaryotes, three DNA polymerases (alpha, delta, and epsilon) have been identified. DNA primase forms a permanent complex with DNA polymerase alpha. PCNA and RFC function as a clamp and a clamp loader. FEN 1 and RNase H1 remove the RNA from the Okazaki fragments and DNA ligase I joins the DNA.

Genes:
ligA (M9394_00895): DNA ligase (NAD+) [K01972; EC 6.5.1.2]
dnaB (M9394_01720): replicative DNA helicase [K02314; EC 5.6.2.3]
dnaG (M9394_01875): DNA primase [K02316; EC 2.7.7.101]
polA (M9394_01520): DNA polymerase I [K02335; EC 2.7.7.7]
dnaE (M9394_03050): DNA polymerase III subunit alpha [K02337; EC 2.7.7.7]
dnaN (M9394_01660): DNA polymerase III subunit beta [K02338; EC 2.7.7.7]
holA (M9394_03180): DNA polymerase III subunit delta [K02340; EC 2.7.7.7]
dnaQ (M9394_02740): DNA polymerase III subunit epsilon [K02342; EC 2.7.7.7]
dnaX (M9394_03130): DNA polymerase III subunit gamma/tau [K02343; EC 2.7.7.7]
ssb (M9394_01725): single-strand DNA-binding protein [K03111]
rnhA (M9394_02735): ribonuclease HI [K03469; EC 3.1.26.4]
rnhB (M9394_03045): ribonuclease HII [K03470; EC 3.1.26.4]
